Organism: Brassica oleracea
Source: PlantRegMap (part 5 of 11)

Genes with the motif in their promoter, continued:
LOC106316438, LOC106301605, LOC106314486, LOC106327147, LOC106297858, LOC106309703, LOC106306322, LOC106317890, LOC106294652, LOC106323612, LOC106301520, LOC106306065, LOC106325510, LOC106306225, LOC106303602, LOC106301372, LOC106293204, LOC106301781, LOC106324673, LOC106313499, LOC106336617, LOC106297648, LOC106319899, LOC106292756, LOC106310928,
LOC106304943, LOC106301001, LOC106307185, LOC106335342, LOC106316609, LOC106301913, LOC106337883, LOC106300241, LOC106332071, LOC106308421, LOC106309087, LOC106296064, LOC106318237, LOC106342573, LOC106332919, LOC106300979, LOC106292877, LOC106322629, LOC106338304, LOC106319042, LOC106304512, LOC106341788, LOC106331386, LOC106314074, LOC106301183,
LOC106332631, LOC106316363, LOC106316053, LOC106343906, LOC106336527, LOC106331616, LOC106334049, LOC106304889, LOC106313179, LOC106342729, LOC106327585, LOC106308341, LOC106336075, LOC106317139, LOC106302442, LOC106296321, LOC106303892, LOC106312043, LOC106336494, LOC106303190, LOC106314847, LOC106339499, LOC106335433, LOC106324631, LOC106337843,
LOC106295884, LOC106328740, LOC106318492, LOC106331705, LOC106295077, LOC106299933, LOC106294705, LOC106318958, LOC106293032, LOC106296130, LOC106344723, LOC106343560, LOC106313567, LOC106301945, LOC106316212, LOC106318173, LOC106319081, LOC106318767, LOC106327448, LOC106323711, LOC106325779, LOC106327428, LOC106335124, LOC106343673, LOC106301683,
LOC106301898, LOC106327846, LOC106312696, LOC106292349, LOC106328633, LOC106297921, LOC106314297, LOC106342368, LOC106295911, LOC106303817, LOC106331061, LOC106306965, LOC106306105, LOC106342736, LOC106335907, LOC106304559, LOC106328931, LOC106319435, LOC106322699, LOC106308056, LOC106317832, LOC106304584, LOC106296373, LOC106304247, LOC106327127,
LOC106295016, LOC106339900, LOC106335766, orf106a, LOC106296018, LOC106335373, LOC106322932, LOC106306493, LOC106338134, LOC106342768, LOC106339921, LOC106298700, LOC106341141, LOC106337359, LOC106312372, LOC106313813, LOC106294413, LOC106338138, LOC106334985, LOC106326117, LOC106317412, LOC106297090, LOC106313970, LOC106303527, LOC106310521,
LOC106303738, LOC106296073, LOC106308609, LOC106326616, LOC106312523, LOC106299317, LOC106305591, LOC106341756, LOC106341166, LOC106302850, LOC106306906, LOC106301788, LOC106293740, LOC106330549, LOC106308892, LOC106339416, LOC106305666, LOC106319682, LOC106314612, LOC106321608, LOC106293444, LOC106333392, LOC106299281, LOC106329728, LOC106310735,
LOC106336181, LOC106293997, LOC106337289, LOC106332502, LOC106296265, LOC106312859, LOC106309840, LOC106337566, LOC106306997, LOC106307381, LOC106293036, LOC106328788, LOC106335324, LOC106323734, LOC106318177, LOC106292436, LOC106331992, LOC106328303, LOC106331398, LOC106302059, LOC106335694, LOC106326685, LOC106316569, LOC106319819, LOC106337370,
LOC106303930, LOC106324601, LOC106306638, LOC106336568, LOC106292908, LOC106296995, LOC106300339, LOC106301760, LOC106300105, LOC106303448, LOC106313184, LOC106304089, LOC106342904, LOC106310055, LOC106334973, LOC106296851, LOC106344931, LOC106312166, LOC106306126, LOC106293368, LOC106316774, LOC106337089, LOC106344077, LOC106337122, LOC106326189,
LOC106329966, LOC106309864, LOC106311128, LOC106294430, LOC106298309, LOC106305048, LOC106334725, LOC106320389, LOC106312222, LOC106293363, LOC106292884, LOC106320347, LOC106294526, LOC106312165, LOC106340254, LOC106295628, LOC106319745, LOC106324827, LOC106339611, LOC106299232, LOC106310947, LOC106331023, LOC106299925, LOC106338659, LOC106336157,
LOC106329101, LOC106342261, LOC106337637, LOC106294032, LOC106339304, LOC106306287, LOC106295783, LOC106296269, LOC106322240, LOC106310487, LOC106343755, LOC106315960, LOC106334359, LOC106295670, LOC106302127, LOC106312646, LOC106305446, LOC106339353, LOC106313488, LOC106310394, LOC106339725, LOC106303711, LOC106335176, LOC106299504, LOC106303038,
LOC106325906, LOC106318787, LOC106339084, LOC106296528, LOC106315040, LOC106318803, LOC106320534, LOC106335991, LOC106334601, LOC106300902, LOC106342942, LOC106333869, LOC106311555, LOC106319336, LOC106338244, LOC106314151, LOC106327421, LOC106334740, LOC106333763, LOC106299520, LOC106300091, LOC106304860, LOC106334217, LOC106297163, LOC106294969,
LOC106308225, LOC106333697, LOC106339187, LOC106294194, LOC106301657, LOC106323395, LOC106331426, LOC106326330, LOC106294608, LOC106301731, LOC106296885, LOC106297211, LOC106310409, LOC106311517, LOC106313199, LOC106318314, LOC106332475, LOC106322930, LOC106310236, LOC106315870, LOC106341334, LOC106299922, LOC106303952, LOC106339737, LOC106318548,
LOC106318024, LOC106308318, LOC106311695, LOC106336350, LOC106337724, LOC106298014, LOC106331770, LOC106323808, LOC106293918, LOC106316879, LOC106325719, LOC106312654, LOC106300491, LOC106326387, LOC106336891, LOC106334229, LOC106295416, LOC106324089, LOC106309227, LOC106323670, LOC106335815, LOC106315939, LOC106326917, LOC106298631, LOC106325346,
LOC106294198, LOC106334411, LOC106334295, LOC106316977, LOC106317524, LOC106332017, LOC106303425, LOC106301140, LOC106310779, LOC106306676, LOC106310006, LOC106321738, LOC106303922, LOC106312433, LOC106334197, LOC106322084, LOC106299688, LOC106308497, LOC106292655, LOC106306539, LOC106305060, LOC106344019, LOC106298292, LOC106339401, LOC106318582,
LOC106323792, LOC106320392, LOC106326460, LOC106293521, LOC106325048, LOC106343506, LOC106326799, LOC106343552, LOC106339387, LOC106336684, LOC106336673, LOC106324852, LOC106316534, LOC106319256, LOC106300676, LOC106333788, LOC106305467, LOC106316318, LOC106328168, LOC106310927, LOC106308322, LOC106308079, LOC106315904, LOC106328332, LOC106310270,
LOC106343750, LOC106336863, LOC106325685, LOC106316880, LOC106301825, TRNAQ-UUG, LOC106306265, LOC106295000, LOC106300235, LOC106331131, LOC106303947, LOC106324492, LOC106316568, LOC106302864, LOC106323164, LOC106332568, LOC106323863, LOC106332721, LOC106310061, LOC106296695, LOC106302103, LOC106293037, LOC106326145, LOC106301406, LOC106340213,
LOC106318788, LOC106308746, LOC106333047, LOC106292706, LOC106303541, LOC106316107, LOC106295079, LOC106308954, LOC106338938, LOC106337298, LOC106301027, LOC106308307, LOC106312070, LOC106319935, LOC106337218, LOC106296728, LOC106334502, LOC106306458, LOC106309413, LOC106338170, LOC106315889, LOC106343191, LOC106303810, LOC106305100, LOC106310533,
LOC106305174, LOC106337983, LOC106311204, LOC106299418, LOC106302454, LOC106319573, LOC106334213, LOC106343359, LOC106295582, LOC106329266, LOC106313819, LOC106334126, LOC106295876, LOC106339493, LOC106294567, LOC106334726, LOC106293967, LOC106302692, LOC106324507, LOC106317256, LOC106304347, LOC106312756, LOC106322718, LOC106311632, LOC106325673,
LOC106344568, LOC106303027, LOC106325368, LOC106294971, LOC106330971, LOC106341960, LOC106341132, LOC106303786, LOC106293427, LOC106296700, LOC106342532, LOC106311401, LOC106308364, LOC106297394, LOC106343336, LOC106320204, LOC106294582, LOC106333703, LOC106321107, LOC106326710, LOC106319346, LOC106295768, LOC106308236, LOC106343764, LOC106335392,
LOC106305352, LOC106293592, LOC106331641, LOC106306728, LOC106300068, LOC106308114, LOC106336099, LOC106321089, LOC106323983, LOC106322659, LOC106304803, LOC106293891, LOC106319093, LOC106319409, LOC106296687, LOC106345070, LOC106336542, LOC106328719, LOC106305223, LOC106297889, LOC106338717, LOC106324762, LOC106340096, LOC106313986, LOC106342696,
LOC106311427, LOC106323141, LOC106341378, LOC106327074, LOC106324806, LOC106337326, LOC106334015, LOC106298585, LOC106293400, LOC106338464, LOC106319224, LOC106338179, LOC106341252, LOC106342612, LOC106320258, LOC106301832, LOC106325228, LOC106327958, LOC106310343, LOC106340388, LOC106328347, LOC106299400, LOC106304248, LOC106339069, LOC106326779,
LOC106330109, LOC106305009, LOC106294118, LOC106307646, LOC106299043, LOC106321544, LOC106296632, LOC106309973, LOC106313989, LOC106318886, LOC106312033, LOC106307723, LOC106335366, LOC106317705, LOC106294704, LOC106300151, LOC106330574, LOC106324726, LOC106293774, LOC106323772, LOC106316781, LOC106297111, LOC106308015, LOC106294801, LOC106334564,
LOC106305495, LOC106342602, LOC106310280, LOC106308205, LOC106336431, LOC106307829, LOC106309663, LOC106309912, LOC106297047, LOC106340791, LOC106324431, LOC106334216, LOC106313681, LOC106297907, LOC106312933, LOC106303362, LOC106341253, LOC106342085, LOC106343775, LOC106329592, LOC106324546, LOC106315699, LOC106309961, LOC106296506, LOC106328497,
LOC106319300, LOC106325007, LOC106329094, LOC106320449, LOC106330587, LOC106294737, LOC106339727, LOC106316447, LOC106306028, LOC106303815, LOC106329573, LOC106319144, LOC106317577, LOC106329118, LOC106298493, LOC106296762, LOC106312145, LOC106316809, LOC106308583, LOC106333534, LOC106334850, LOC106316429, LOC106341078, LOC106329566, LOC106310925,
LOC106331049, LOC106313264, LOC106309395, LOC106340496, LOC106338777, LOC106326352, LOC106293140, LOC106318567, LOC106307636, LOC106308869, LOC106296868, LOC106315838, LOC106325115, LOC106326027, LOC106326700, LOC106331763, LOC106294674, LOC106315110, LOC106334026, LOC106343291, LOC106309266, LOC106308960, LOC106313784, LOC106294506, LOC106296248,
LOC106327839, LOC106335574, LOC106300737, LOC106306486, LOC106292934, LOC106314595, LOC106294425, LOC106310346, LOC106333612, LOC106334908, LOC106328654, LOC106336353, LOC106336846, LOC106314463, LOC106323954, LOC106318844, LOC106321636, LOC106318051, LOC106340617, LOC106312283, LOC106327449, LOC106313705, LOC106319897, LOC106298270, LOC106328620,
LOC106332004, LOC106296093, LOC106313562, LOC106336547, LOC106318586, LOC106300211, LOC106333142, LOC106339653, LOC106293732, LOC106344829, LOC106326938, LOC106296228, LOC106326544, LOC106315755, LOC106294057, LOC106343385, LOC106312651, LOC106341527, LOC106312473, LOC106300597, LOC106295578, LOC106342931, LOC106299380, LOC106293087, LOC106341691,
LOC106312891, LOC106338580, LOC106319710, LOC106339816, LOC106319702, LOC106334811, LOC106295034, LOC106306897, LOC106310956, LOC106332297, LOC106292466, LOC106302972, LOC106316420, LOC106307817, LOC106311754, trnC, LOC106312629, LOC106319894, LOC106302831, LOC106292425, LOC106342603, LOC106319748, LOC106344884, LOC106320634, LOC106337783,
LOC106311620, LOC106323144, LOC106293454, LOC106299660, LOC106316374, LOC106326382, LOC106308093, LOC106339917, LOC106297980, LOC106308108, LOC106338103, LOC106308221, LOC106336269, LOC106334440, LOC106315062, LOC106299222, LOC106312279, LOC106342829, LOC106337958, LOC106310077, LOC106332221, LOC106314295, LOC106299648, LOC106306489, LOC106320012,
LOC106312102, LOC106310108, LOC106302999, LOC106331546, LOC106304935, LOC106292741, LOC106335983, LOC106345082, LOC106304066, LOC106304068, LOC106322917, LOC106324229, LOC106335381, LOC106295325, LOC106330145, LOC106299594, LOC106309500, LOC106320496, LOC106313310, LOC106316040, LOC106330297, LOC106325981, LOC106317193, LOC106308155, LOC106327501,
LOC106302745, LOC106299545, LOC106325383, LOC106318948, LOC106293389, LOC106341174, LOC106315920, LOC106328624, LOC106318334, LOC106320937, LOC106336445, LOC106307805, LOC106306934, LOC106306695, LOC106333553, LOC106339405, LOC106293591, LOC106343208, LOC106312546, LOC106338930, LOC106312235, orf161, LOC106329038, LOC106295389, LOC106295199,
LOC106315686, LOC106335325, LOC106327210, LOC106339217, LOC106333932, LOC106331238, LOC106292693, LOC106325469, LOC106316285, LOC106307978, LOC106304609, LOC106325856, LOC106332989, LOC106343074, LOC106316643, LOC106307398, LOC106302376, LOC106309364, LOC106310252, LOC106300372, LOC106338166, LOC106292840, LOC106293929, LOC106313073, LOC106333672,
LOC106316238, LOC106323297, LOC106336225, LOC106293122, LOC106309848, LOC106342296, LOC106336502, LOC106301542, LOC106342366, LOC106320450, LOC106296767, LOC106292962, LOC106344248, LOC106325490, LOC106337384, LOC106337032, LOC106339859, LOC106333543, LOC106326022, LOC106303072, LOC106297347, LOC106322907, LOC106315680, LOC106297683, LOC106318016,
LOC106343308, LOC106331589, LOC106343492, LOC106329976, LOC106331632, LOC106333732, LOC106308425, LOC106297260, LOC106326240, LOC106343717, LOC106295113, LOC106334841, LOC106329594, LOC106325811, LOC106316292, LOC106339220, LOC106325744, LOC106307538, LOC106299932, LOC106328856, LOC106331487, LOC106314061, LOC106315239, LOC106335360, LOC106327415,
LOC106344059, LOC106314608, LOC106307243, LOC106325473, LOC106300135, LOC106312203, LOC106331845, LOC106328118, LOC106329276, LOC106321031, LOC106325809, LOC106312058, LOC106339290, LOC106317234, LOC106340212, LOC106335727, LOC106325229, LOC106318052, LOC106298361, LOC106328912, LOC106303712, LOC106302666, LOC106336726, LOC106330245, LOC106305696,
LOC106331924, LOC106332227, LOC106331917, LOC106301327, LOC106311056, LOC106300483, LOC106302104, LOC106335751, LOC106323904, LOC106319762, LOC106322207, LOC106330484, LOC106306106, LOC106339844, LOC106296079, LOC106296134, LOC106302477, LOC106308651, LOC106320366, LOC106333032, LOC106296668, LOC106311172, LOC106317899, LOC106343518, LOC106313153,
LOC106329713, LOC106309741, LOC106337048, LOC106307220, LOC106326632, LOC106293888, LOC106295046, LOC106321305, LOC106337081, LOC106324731, LOC106318217, LOC106300320, LOC106310565, LOC106306149, LOC106295782, LOC106298636, LOC106308684, LOC106298327, LOC106310157, LOC106299201, LOC106324433, LOC106318681, LOC106326526, LOC106338811, LOC106337419,
LOC106307808, LOC106313739, LOC106295747, LOC106316847, LOC106299874, LOC106339359, LOC106292431, LOC106300822, LOC106314328, LOC106294865, LOC106304452, LOC106296104, LOC106301053, LOC106296564, LOC106304267, LOC106331155, LOC106300600, LOC106343719, LOC106328538, LOC106332768, LOC106302751, LOC106293143, LOC106332162, LOC106323489, LOC106340230,
LOC106300924, LOC106319545, LOC106306234, LOC106327629, LOC106292857, LOC106326371, LOC106301501, LOC106307917, LOC106311139, LOC106308717, LOC106338026, LOC106303770, LOC106343408, LOC106327474, LOC106307968, LOC106334239, LOC106320394, LOC106298345, LOC106314521, LOC106322483, LOC106318150, LOC106341757, LOC106292515, LOC106334492, LOC106305847,
LOC106328117, LOC106339151, LOC106326706, LOC106297255, LOC106331282, LOC106315874, LOC106328157, LOC106344731, LOC106295571, LOC106306593, LOC106302109, LOC106313277, LOC106317067, LOC106342382, LOC106308424, LOC106336685, LOC106313503, LOC106296911, LOC106333925, LOC106314170, LOC106334176, LOC106336757, LOC106301194, LOC106312634, LOC106292510,
LOC106309106, LOC106334390, LOC106316621, LOC106339903, LOC106295919, LOC106342905, LOC106333966, LOC106324264, LOC106329810, LOC106326589, LOC106342389, LOC106311855, LOC106336271, LOC106297672, LOC106337066, LOC106311706, LOC106298547, LOC106297577, LOC106331711, LOC106292456, LOC106307067, LOC106333666, LOC106316682, LOC106334128, LOC106295053,
LOC106295683, LOC106293145, LOC106303756, LOC106321483, LOC106326623, LOC106296894, LOC106327132, LOC106318823, LOC106312905, LOC106319507, LOC106336570, LOC106317535, LOC106320854, LOC106305998, LOC106328638, LOC106330970, LOC106326374, LOC106313615, LOC106306269, LOC106316081, LOC106325506, LOC106305832, LOC106328834, LOC106342834, LOC106303337,
LOC106335321, LOC106311902, LOC106295493, LOC106330519, LOC106322944, LOC106292628, LOC106322470, LOC106310200, LOC106301010, LOC106311465, LOC106313817, LOC106310582, LOC106311085, LOC106321310, LOC106340730, LOC106326293, LOC106301139, LOC106313876, LOC106310543, LOC106299746, LOC106303452, LOC106307778, LOC106340534, LOC106337647, LOC106312030,
LOC106313340, LOC106317352, LOC106327037, LOC106316574, LOC106320922, LOC106295792, LOC106299193, LOC106294855, LOC106304960, LOC106309300, LOC106337279, LOC106306056, LOC106294513, LOC106337984, LOC106305162, LOC106343703, LOC106317357, LOC106300753, LOC106298431, LOC106297037, LOC106329250, LOC106299651, LOC106331048, LOC106317840, LOC106295608,
LOC106300272, LOC106300225, LOC106295078, LOC106296585, LOC106298465, LOC106295143, LOC106310622, LOC106344079, LOC106298730, LOC106320976, LOC106336664, LOC106324908, LOC106298639, LOC106312328, LOC106337247, LOC106338927, LOC106316751, LOC106341343, LOC106327476, LOC106336179, LOC106305986, LOC106310407, LOC106298837, LOC106306467, LOC106324857,
LOC106311633, LOC106298343, LOC106306658, LOC106339348, LOC106342945, LOC106300748, LOC106305543, LOC106339551, LOC106293376, orf105, LOC106332306, LOC106300254, LOC106334073, LOC106303864, LOC106329653, LOC106334451, LOC106326621, LOC106343800, LOC106312704, LOC106340260, LOC106304745, LOC106300538, LOC106336133, LOC106318236, LOC106316087,
LOC106326547, LOC106296538, LOC106326194, LOC106304730, LOC106323562, LOC106295853, LOC106317125, LOC106306716, LOC106322578, LOC106292690, LOC106334983, LOC106337098, LOC106309486, LOC106328135, LOC106312921, LOC106322556, LOC106344185, LOC106302193, LOC106301598, LOC106323837, LOC106330967, LOC106312972, LOC106311626, LOC106343733, LOC106298597,
LOC106335119, LOC106331375, LOC106318057, LOC106307518, LOC106307592, LOC106342912, LOC106300818, LOC106329049, LOC106305786, LOC106326038, LOC106315561, LOC106295997, LOC106301932, LOC106295473, LOC106295044, LOC106304753, LOC106314697, LOC106306084, LOC106342316, LOC106335149, LOC106342400, LOC106296036, LOC106307283, LOC106306359, LOC106339302,
LOC106309117, LOC106306596, LOC106320932, LOC106329017, LOC106295979, LOC106332603, LOC106307281, LOC106302093, LOC106314657, LOC106321062, LOC106344771, LOC106333851, LOC106306488, LOC106311487, LOC106334514, LOC106296707, LOC106296318, LOC106317040, LOC106310014, LOC106312460, LOC106324777, LOC106309567, LOC106325176, LOC106321059, LOC106300166,
LOC106334729, LOC106301534, LOC106342030, LOC106332993, LOC106292485, LOC106310626, LOC106335429, LOC106323214, LOC106334967, LOC106312779, LOC106327689, LOC106322640, LOC106293236, LOC106310160, LOC106306809, LOC106312914, LOC106324836, LOC106302416, LOC106340349, LOC106298898, LOC106309895, LOC106304696, LOC106295760, LOC106314556, LOC106332238,
LOC106325331, LOC106331532, LOC106327614, LOC106342648, LOC106325389, LOC106327536, LOC106342989, LOC106304601, LOC106342973, LOC106320719, LOC106294620, LOC106316826, LOC106307214, LOC106327500, LOC106308912, LOC106306400, LOC106330577, LOC106293619, LOC106299525, LOC106306258, LOC106328290, LOC106312221, LOC106303953, LOC106307582, LOC106310402,
LOC106310909, LOC106317278, LOC106296789, LOC106340164, LOC106293974, LOC106342113, LOC106304957, LOC106294781, LOC106327180, LOC106293884, LOC106299372, LOC106292947, LOC106300212, LOC106292315, LOC106305952, LOC106338333, LOC106306526, LOC106304579, LOC106306290, LOC106325149, LOC106300772, LOC106308920, LOC106340575, LOC106344499, LOC106312994,
LOC106310559, LOC106296123, LOC106318155, LOC106324500, LOC106307274, LOC106301733, LOC106328120, LOC106294005, LOC106339275, LOC106323237, LOC106339865, LOC106303911, LOC106296033, LOC106335530, LOC106342311, LOC106328397, LOC106306931, LOC106310869, LOC106296551, LOC106294926, LOC106320069, LOC106338900, LOC106307732, LOC106318392, LOC106294901,
LOC106316220, LOC106292905, LOC106297524, LOC106301019, LOC106305925, LOC106294130, LOC106299343, LOC106308391, LOC106328106, LOC106323176, LOC106328559, LOC106330177, LOC106319728, LOC106293536, LOC106328008, LOC106294846, LOC106343405, LOC106329179, LOC106298363, LOC106307927, LOC106306329, LOC106316006, LOC106341975, LOC106315526, LOC106340955,
LOC106333016, LOC106310964, LOC106304539, LOC106296410, LOC106342342, LOC106316874, LOC106309060, LOC106299513, LOC106329299, LOC106339749, LOC106308141, LOC106299123, LOC106312885, LOC106296031, LOC106303995, LOC106311049, LOC106293446, LOC106344492, LOC106303167, LOC106307590, LOC106339148, LOC106343239, LOC106299639, LOC106332625, LOC106336901,
LOC106302557, LOC106303326, LOC106336331, LOC106316229, LOC106343508, LOC106300549, LOC106304057, LOC106331896, LOC106293336, LOC106328613, LOC106316904, LOC106333975, LOC106327636, LOC106299814, LOC106300703, LOC106319686, LOC106322250, LOC106302294, LOC106328553, LOC106301734, LOC106305156, LOC106312144, LOC106318993, LOC106317475, LOC106304678,
LOC106337560, LOC106299505, LOC106318356, LOC106343706, LOC106302005, LOC106330053, LOC106336116, LOC106309977, LOC106322507, LOC106313263, LOC106335296, LOC106337643, LOC106337200, LOC106327793, LOC106299900, LOC106327152, LOC106340500, LOC106292731, LOC106337450, LOC106325618, LOC106334298, LOC106333558, LOC106337701, LOC106298083, LOC106307349,
LOC106339838, LOC106321229, LOC106306996, LOC106305289, LOC106312466, LOC106338197, LOC106300479, LOC106307612, LOC106335029, LOC106318068, LOC106306698, LOC106322675, LOC106305093, LOC106344517, LOC106310579, LOC106296261, LOC106320155, LOC106330117, LOC106338640, TRNAE-CUC, LOC106316201, LOC106302902, LOC106311579, LOC106311607, LOC106322704,
LOC106312532, LOC106308450, LOC106338813, LOC106319645, LOC106333467, LOC106336188, LOC106298103, LOC106303503, LOC106335430, LOC106303162, LOC106316899, LOC106326166, LOC106326416, LOC106335972, LOC106320174, LOC106296645, LOC106317911, LOC106305109, LOC106332082, LOC106298994, LOC106329687, LOC106307879, LOC106327572, LOC106338374, LOC106301136,
LOC106304912, LOC106323145, LOC106315404, LOC106313888, LOC106292867, LOC106311940, LOC106335255, LOC106294644, LOC106315491, LOC106337781, LOC106327129, LOC106332723, LOC106329283, LOC106318855, LOC106299756, LOC106329817, LOC106319900, LOC106329342, LOC106319002, LOC106338525, LOC106317924, LOC106296942, LOC106340618, LOC106303424, LOC106309954,
LOC106335724, LOC106328583, LOC106293760, LOC106297117, LOC106325700, LOC106336590, LOC106321245, LOC106323732, LOC106343334, LOC106329002, LOC106309455, LOC106324213, LOC106334083, LOC106303506, LOC106303447, LOC106318629, LOC106296570, LOC106305210, LOC106328543, LOC106341630, LOC106308996, LOC106293903, LOC106343434, LOC106298540, LOC106328978,
LOC106316589, LOC106308347, LOC106325786, LOC106341057, LOC106326475, LOC106303726, LOC106319155, LOC106336019, LOC106318976, LOC106335025, LOC106303672, LOC106322531, LOC106337777, LOC106326097, LOC106324375, LOC106320659, LOC106324396, LOC106314503, LOC106328902, LOC106332483, LOC106342336, LOC106343872, LOC106342944, LOC106320480, LOC106314257,
LOC106332010, LOC106339552, LOC106300185, LOC106334884, LOC106317071, LOC106343814, LOC106292966, LOC106310836, LOC106334157, LOC106301845, LOC106337692, LOC106334409, LOC106344632, LOC106305763, LOC106310868, LOC106323886, LOC106320832, LOC106304650, LOC106317451, LOC106310217, LOC106298296, LOC106323123, LOC106325948, LOC106303090, LOC106332864,
LOC106318912, LOC106328500, LOC106339030, LOC106333477, LOC106295558, LOC106315582, LOC106292845, LOC106338686, LOC106332434, LOC106336193, LOC106303739, LOC106292775, LOC106302178, LOC106320489, TRNAL-AAG, LOC106343144, LOC106307331, LOC106315720, LOC106315525, LOC106318385, LOC106317271, LOC106331379, LOC106310262, LOC106312725, LOC106322798,
LOC106293754, LOC106296353, LOC106327320, LOC106308448, LOC106316995, LOC106322204, LOC106292299, LOC106338899, LOC106335032, LOC106343033, LOC106311973, LOC106310229, LOC106323979, LOC106299610, LOC106342717, LOC106297281, LOC106304797, LOC106344601, LOC106293494, LOC106318279, LOC106318789, LOC106340745, LOC106333891, LOC106310752, LOC106339457,
LOC106339350, LOC106293720, LOC106293077, LOC106298930, LOC106343282, LOC106328853, LOC106321751, LOC106301091, LOC106336505, LOC106297511, LOC106343280, LOC106342721, LOC106295172, LOC106298737, LOC106320327, LOC106294072, LOC106316423, LOC106337557, LOC106342583, LOC106340701, LOC106304180, LOC106331673, LOC106304547, LOC106316526, LOC106328892,
LOC106329929, LOC106344073, LOC106315772, LOC106294008, LOC106295148, LOC106333973, LOC106311965, LOC106294261, LOC106319543, LOC106306892, LOC106300965, LOC106304205, LOC106340734, LOC106325504, LOC106320189, LOC106331587, LOC106299149, LOC106321452, LOC106330027, LOC106332542, LOC106323154, LOC106319598, LOC106342221, LOC106344082, LOC106341896,
LOC106336994, LOC106329280, LOC106334893, LOC106304062, LOC106299001, LOC106342497, LOC106326503, LOC106334371, LOC106325622, LOC106321658, LOC106299750, LOC106293266, LOC106311508, LOC106296725, LOC106313682, LOC106295469, LOC106340108, LOC106341928, LOC106313842, LOC106336683, LOC106343971, TRNAP-AGG, LOC106341033, LOC106298172, LOC106312497,
LOC106321404, LOC106343332, LOC106314598, LOC106329209, LOC106301137, LOC106327804, LOC106300696, LOC106329345, LOC106306644, LOC106334224, LOC106336240, LOC106324964, LOC106294049, LOC106336772, LOC106304829, LOC106303083, LOC106312576, LOC106317349, LOC106335280, LOC106341201, LOC106306408, LOC106304285, LOC106329805, LOC106308867, LOC106322311,
LOC106336577, LOC106309668, LOC106332390, LOC106332348, LOC106313012, orf311, LOC106336136, LOC106315223, LOC106319816, LOC106341516, LOC106304316, LOC106334281, LOC106307134, LOC106318296, LOC106295409, LOC106319181, LOC106313032, LOC106309310, LOC106301400, LOC106325137, LOC106311166, LOC106303486, LOC106333873, LOC106319968, LOC106311912,
LOC106335780, LOC106344199, LOC106293214, LOC106292302, LOC106328825, LOC106342578, LOC106328887, LOC106333269, LOC106320580, LOC106293961, LOC106296565, LOC106303370, LOC106334898, LOC106311145, LOC106311771, LOC106330546, LOC106313629, LOC106331719, LOC106332751, LOC106332530, LOC106323007, LOC106325578, LOC106333329, LOC106331404, LOC106334248,
LOC106335750, LOC106316297, LOC106340684, LOC106334094, LOC106328502, LOC106313048, LOC106309588, LOC106336750, LOC106302258, LOC106341249, LOC106311516, LOC106297984, LOC106309675, LOC106328379, LOC106330914, LOC106310994, LOC106336793, LOC106330000, LOC106318325, LOC106325436, LOC106294505, LOC106315220, LOC106334768, LOC106335904, LOC106342461

Regulon: LOC106336934 targets
